# Protein biosynthesis > translation initiation > mRNA loading > eIF-iso4F unwinding complex

Organism: Davidia involucrata
Source: MapMan bin assignment (PLAZA 5.0)

Protein biosynthesis > translation initiation > mRNA loading > eIF-iso4F unwinding complex > component eIF-iso4E (2):
Dinv27098 Dinv29812

Protein biosynthesis > translation initiation > mRNA loading > eIF-iso4F unwinding complex > component eIF-iso4G (7):
Dinv18461 Dinv25762 Dinv39634 Dinv39638 Dinv41361 Dinv42837 Dinv43262

Identifier: 17.4.2.4
Parent bin: Protein biosynthesis > translation initiation > mRNA loading
Child terms with annotated genes: Protein biosynthesis > translation initiation > mRNA loading > eIF-iso4F unwinding complex > component eIF-iso4E (2); Protein biosynthesis > translation initiation > mRNA loading > eIF-iso4F unwinding complex > component eIF-iso4G (7)
